# Cell cycle organisation > mitosis and meiosis > meiotic recombination > meiotic crossover > class II interference-insensitive crossover pathway > MUS81-independent pathway

Organism: Trochodendron aralioides
Source: MapMan bin assignment (PLAZA 5.0)

Cell cycle organisation > mitosis and meiosis > meiotic recombination > meiotic crossover > class II interference-insensitive crossover pathway > MUS81-independent pathway > endonuclease (FAN1) (1):
- TAR365G0018

Cell cycle organisation > mitosis and meiosis > meiotic recombination > meiotic crossover > class II interference-insensitive crossover pathway > MUS81-independent pathway > meiotic crossover formation factor (FANCD2) (1):
- TAR626G1158

Cell cycle organisation > mitosis and meiosis > meiotic recombination > meiotic crossover > class II interference-insensitive crossover pathway > MUS81-independent pathway > crosslink repair helicase (HRQ1) (1):
TAR629G3051

Identifier: 13.3.5.5.2.2
Parent bin: Cell cycle organisation > mitosis and meiosis > meiotic recombination > meiotic crossover > class II interference-insensitive crossover pathway
Child terms with annotated genes: Cell cycle organisation > mitosis and meiosis > meiotic recombination > meiotic crossover > class II interference-insensitive crossover pathway > MUS81-independent pathway > endonuclease (FAN1) (1); Cell cycle organisation > mitosis and meiosis > meiotic recombination > meiotic crossover > class II interference-insensitive crossover pathway > MUS81-independent pathway > meiotic crossover formation factor (FANCD2) (1); Cell cycle organisation > mitosis and meiosis > meiotic recombination > meiotic crossover > class II interference-insensitive crossover pathway > MUS81-independent pathway > crosslink repair helicase (HRQ1) (1)
